MapMan bin: Cell cycle organisation > DNA replication > initiation > MCM8-9 auxiliary complex > component MCM8
Species: Citrus clementina
Database: MapMan bin assignment (PLAZA 5.0)
Identifier: 13.2.2.2.1
Parent bin: Cell cycle organisation > DNA replication > initiation > MCM8-9 auxiliary complex

Genes assigned to this bin (1):
- LOC18038838 (probable DNA helicase MCM8)
